EMBL GEMs Gordonia araii NBRC 100433: Cysteine Metabolism
Organism: Gordonia araii NBRC 100433
9 reactions and 16 genes.
The model file names no subsystems; reactions are grouped by the subsystem or pathway that their identifiers have in BiGG, VMH, KEGG or MetaCyc, so a group may be only a fragment of its pathway.

reaction | equation | compartment | EC | gene rule | PMID
Alanyl aminopeptidase (cys-gly) | Cys-Gly + H2O => L-Cysteine + Glycine | cytosol | 3.4.13.18 | WP_007321689.1 or WP_007323530.1 or WP_083834919.1 | -
Cysteine synthase  Thiosulfate | O-Acetyl-L-serine + Reduced thioredoxin + Thiosulfate <=> Acetate + L-Cysteine + H+ + Sulfite + Oxidized thioredoxin | cytosol | 2.5.1.47, 2.5.1.49, 4.2.99.8 | - | -
Cysteine desulfurase | L-Cysteine => L-Alanine + Sulfur | cytosol | - | WP_007323530.1 | -
Sulfate adenyltransferase | ATP + GTP + H2O + Sulfate => Adenosine 5'-phosphosulfate + GDP + Phosphate + Diphosphate | cytosol | 2.7.7.4 | WP_007321018.1 or (WP_007322354.1 and WP_083834846.1) | -
Adenylyl-sulfate kinase | Adenosine 5'-phosphosulfate + ATP => ADP + H+ + 3'-Phosphoadenylyl sulfate | cytosol | 2.7.1.25 | WP_007320800.1 or (WP_007322354.1 and WP_083834846.1) | -
Phosphoadenylyl-sulfate reductase (thioredoxin) | 3'-Phosphoadenylyl sulfate + Reduced thioredoxin => 2 H+ + Adenosine 3',5'-bisphosphate + Sulfite + Oxidized thioredoxin | cytosol | 1.8.4.8 | WP_007322845.1 or WP_007323225.1 or WP_007323793.1 | -
3',5'-bisphosphate nucleotidase | H2O + Adenosine 3',5'-bisphosphate => AMP + Phosphate | cytosol | 3.1.3.7 | WP_007322355.1 or WP_083834853.1 | -
Serine O-acetyltransferase | Acetyl-CoA + L-Serine <=> O-Acetyl-L-serine + Coenzyme A | cytosol | 2.3.1.30 | WP_007321501.1 | -
Cysteine synthase | O-Acetyl-L-serine + Hydrogen sulfide => Acetate + L-Cysteine + H+ | cytosol | 2.5.1.65 | WP_007320218.1 or WP_007320847.1 or WP_007323817.1 | -